Thiamine metabolism - Lysinibacillus fusiformis
KEGG pathway lfu00730
Organism: Lysinibacillus fusiformis (Prokaryotes > Bacteria > Bacilli > Lysinibacillus)
Genes are placed on KEGG's reference pathway by orthology. The organism may not use every step.
Class: Metabolism > Metabolism of cofactors and vitamins

Thiamine salvage pathway, HMP/HET => TMP (module M00899, complete in this genome)
(1) 5-(2-Hydroxyethyl)-4-methylthiazole => 4-Methyl-5-(2-phosphooxyethyl)thiazole. ATP + 5-(2-Hydroxyethyl)-4-methylthiazole <=> ADP + 4-Methyl-5-(2-phosphooxyethyl)thiazole (R04448, EC 2.7.1.50). Catalysed by hydroxyethylthiazole kinase: HR49_06300.
(2) New starting compound: 4-Amino-5-hydroxymethyl-2-methylpyrimidine => 4-Amino-2-methyl-5-(phosphooxymethyl)pyrimidine. ATP + 4-Amino-5-hydroxymethyl-2-methylpyrimidine <=> ADP + 4-Amino-2-methyl-5-(phosphooxymethyl)pyrimidine (R03471, EC 2.7.1.49). Catalysed by hydroxymethylpyrimidine/phosphomethylpyrimidine kinase: HR49_06295.
(3) 4-Amino-2-methyl-5-(phosphooxymethyl)pyrimidine => 4-Amino-5-hydroxymethyl-2-methylpyrimidine diphosphate. ATP + 4-Amino-2-methyl-5-(phosphooxymethyl)pyrimidine <=> ADP + 4-Amino-5-hydroxymethyl-2-methylpyrimidine diphosphate (R04509, EC 2.7.4.7). Catalysed by hydroxymethylpyrimidine/phosphomethylpyrimidine kinase: HR49_06295.
(4) 4-Amino-5-hydroxymethyl-2-methylpyrimidine diphosphate + 4-Methyl-5-(2-phosphooxyethyl)thiazole => Thiamin monophosphate. 4-Amino-5-hydroxymethyl-2-methylpyrimidine diphosphate + 4-Methyl-5-(2-phosphooxyethyl)thiazole <=> Diphosphate + Thiamin monophosphate (R03223, EC 2.5.1.3). Catalysed by thiamine-phosphate pyrophosphorylase: thiE (HR49_06290).

Thiamine biosynthesis, archaea, AIR (+ NAD+) => TMP/TPP (module M00896, partly present)
(1) Glycine + NAD+ => ADP-5-ethyl-4-methylthiazole-2-carboxylate. Reaction R12026. No gene is listed for this step.
(2) ADP-5-ethyl-4-methylthiazole-2-carboxylate => 2-(2-Carboxy-4-methylthiazol-5-yl)ethyl phosphate. Reaction R10711. No gene is listed for this step.
(3) New starting compound: Aminoimidazole ribotide => 4-Amino-2-methyl-5-(phosphooxymethyl)pyrimidine. Aminoimidazole ribotide + S-Adenosyl-L-methionine <=> 4-Amino-2-methyl-5-(phosphooxymethyl)pyrimidine + 5'-Deoxyadenosine + L-Methionine + Formate + CO (R03472, EC 4.1.99.17). Catalysed by phosphomethylpyrimidine synthase: HR49_22775.
(4) 4-Amino-2-methyl-5-(phosphooxymethyl)pyrimidine => 4-Amino-5-hydroxymethyl-2-methylpyrimidine diphosphate. Reaction R04509 (HR49_06295), as in step 3 of module M00899.
(5) 4-Amino-5-hydroxymethyl-2-methylpyrimidine diphosphate + 2-(2-Carboxy-4-methylthiazol-5-yl)ethyl phosphate => Thiamin monophosphate. 4-Amino-5-hydroxymethyl-2-methylpyrimidine diphosphate + 2-(2-Carboxy-4-methylthiazol-5-yl)ethyl phosphate <=> Thiamin monophosphate + Diphosphate + CO2 (R10712, EC 2.5.1.3). Catalysed by thiamine-phosphate pyrophosphorylase: thiE.
(6) Thiamin monophosphate => Thiamin diphosphate. Reaction R00617. No gene is listed for this step.

Further reactions
* Adenylyl-[sulfur-carrier protein] => Thiocarboxy-[sulfur-carrier protein]. [Enzyme]-S-sulfanylcysteine + Adenylyl-[sulfur-carrier protein] + Reduced acceptor <=> AMP + Thiocarboxy-[sulfur-carrier protein] + [Enzyme]-cysteine + Acceptor (R07461, EC 2.8.1.4). Catalysed by tRNA uracil 4-sulfurtransferase: HR49_06280.
* Thiamin monophosphate => Thiamine. Thiamin monophosphate + H2O <=> Thiamine + Orthophosphate (R02135, EC 3.1.3.1, 3.1.3.100). Catalysed by alkaline phosphatase: HR49_04710; ribosome biogenesis GTPase / thiamine phosphate phosphatase: HR49_18760, HR49_02060.
* Thiamine => Thiamin diphosphate. ATP + Thiamine <=> AMP + Thiamin diphosphate (R00619, EC 2.7.6.2). Catalysed by thiamine pyrophosphokinase: HR49_18750.
* Thiamin diphosphate => Thiamin monophosphate. Thiamin diphosphate + H2O <=> Thiamin monophosphate + Orthophosphate (R00615, EC 3.6.1.-). Catalysed by ribosome biogenesis GTPase / thiamine phosphate phosphatase: HR49_18760, HR49_02060.
* Thiamin diphosphate => Thiamin triphosphate. Thiamin diphosphate + ADP <=> Thiamin triphosphate + AMP (R11319, EC 2.7.4.3). Catalysed by adenylate kinase: HR49_00995.
* D-Glyceraldehyde 3-phosphate + Pyruvate => 1-Deoxy-D-xylulose 5-phosphate. Pyruvate + D-Glyceraldehyde 3-phosphate <=> 1-Deoxy-D-xylulose 5-phosphate + CO2 (R05636, EC 2.2.1.7). Catalysed by 1-deoxy-D-xylulose-5-phosphate synthase: HR49_08945.
* [Enzyme]-cysteine + L-Cysteine => [Enzyme]-S-sulfanylcysteine. [Enzyme]-cysteine + L-Cysteine <=> [Enzyme]-S-sulfanylcysteine + L-Alanine (R07460, EC 2.8.1.7). Catalysed by cysteine desulfurase: HR49_05610, HR49_06275, HR49_07465.

Modules complete in this genome
* Thiamine salvage pathway, HMP/HET => TMP (M00899)
